Generic Transcription Pathway

Organism: Plasmodium falciparum
Source: Reactome R-PFA-212436; GO: regulation of transcription initiation by RNA polymerase II (GO:0060260)

Inferred computationally, by protein orthology, from the curated human pathway; names of forms and residue numbers follow that pathway's proteins.

References, PMID: 16751179, 14986688, 15680972, 11861166, 16429119, 11395415, 15680973, 16719718, 15690163, 15175151, 15896744, 16921404, 14744435, 12023297, 10235266

Part of: RNA Polymerase II Transcription
Sub-pathways:
- Transcriptional activity of SMAD2/SMAD3:SMAD4 heterotrimer
- Transcriptional Regulation by TP53

Members (sub-pathways included) (15): 14-3-3I, GluPho, PF3D7_0111900, PF3D7_0317200, PF3D7_0517400, PF3D7_0602500, PF3D7_1103700, PF3D7_1324400, PF3D7_1441400, PF3D7_1442500, PIP5K, Q8IIR9, Q8ILA4, SUB1, SUB2